EMBL GEMs Desulfotomaculum acetoxidans DSM 771: Murein Biosynthesis
Organism: Desulfotomaculum acetoxidans DSM 771
10 reactions and 4 genes.
The model file names no subsystems; reactions are grouped by the subsystem or pathway that their identifiers have in BiGG, VMH, KEGG or MetaCyc, so a group may be only a fragment of its pathway.

1. Murein D,D-carboxypeptidase (murein5p3p) (periplasm) (MDDCP5pp), EC 3.4.16.4
   H2O + Two linked disacharide pentapeptide and tripeptide murein units (uncrosslinked, middle of chain) -> D-Alanine + Two linked disacharide tetrapeptide and tripeptide murein units (uncrosslinked, middle of chain)  (periplasm)
   Genes: WP_015757921.1

2. Murein polymerizing transglycosylase (MPTG)
   2 Undecaprenyl-diphospho-N-acetylmuramoyl-(N-acetylglucosamine)-L-ala-D-glu-meso-2,6-diaminopimeloyl-D-ala-D-ala [cytosol] -> 2 H+ [cytosol] + 2 Undecaprenyl diphosphate [cytosol] + Two linked disacharide pentapeptide murein units (uncrosslinked, middle of chain) [periplasm]
   Genes: WP_015756649.1 or WP_015756897.1

3. Murein crosslinking transpeptidase 1A:(A2pm->D-ala) (periplasm) (MCTP1App)
   Two linked disacharide pentapeptide murein units (uncrosslinked, middle of chain) -> D-Alanine + Two disacharide linked murein units, pentapeptide crosslinked tetrapeptide (A2pm->D-ala) (middle of chain)  (periplasm)
   Genes: WP_015758757.1

4. Murein D,D-carboxypeptidase (murein5px4p) (periplasm) (MDDCP1pp), EC 3.4.16.4
   H2O + Two disacharide linked murein units, pentapeptide crosslinked tetrapeptide (A2pm->D-ala) (middle of chain) -> D-Alanine + Two disacharide linked murein units, tetrapeptide corsslinked tetrapeptide (A2pm->D-ala) (middle of chain)  (periplasm)
   Genes: WP_015757921.1

5. Murein crosslinking transpeptidase 1B:(A2pm->A2pm) (periplasm) (MCTP1Bpp)
   Two linked disacharide pentapeptide murein units (uncrosslinked, middle of chain) -> D-Alanyl-D-alanine + Two disacharide linked murein units, pentapeptide corsslinked tripeptide (A2pm->A2pm) (middle of chain)  (periplasm)
   Genes: WP_015758757.1

6. Murein D,D-carboxypeptidase (murein5p5p) (periplasm) (MDDCP3pp), EC 3.4.16.4
   H2O + Two linked disacharide pentapeptide murein units (uncrosslinked, middle of chain) -> D-Alanine + Two linked disacharide pentapeptide and tetrapeptide murein units (uncrosslinked, middle of chain)  (periplasm)
   Genes: WP_015757921.1

7. Murein D,D-carboxypeptidase (murein5p4p) (periplasm) (MDDCP4pp), EC 3.4.16.4
   H2O + Two linked disacharide pentapeptide and tetrapeptide murein units (uncrosslinked, middle of chain) -> D-Alanine + Two linked disacharide tetrapeptide murein units (uncrosslinked, middle of chain)  (periplasm)
   Genes: WP_015757921.1

8. Murein polymerizing transglycosylase 2 (three linked units) (MPTG2)
   Undecaprenyl-diphospho-N-acetylmuramoyl-(N-acetylglucosamine)-L-ala-D-glu-meso-2,6-diaminopimeloyl-D-ala-D-ala [cytosol] + Two linked disacharide pentapeptide murein units (uncrosslinked, middle of chain) [periplasm] -> H+ [cytosol] + Undecaprenyl diphosphate [cytosol] + Three linked disacharide pentapeptide murein units (uncrosslinked, middle of chain) [periplasm]

9. Murein crosslinking transpeptidase 1A:(A2pm->D-ala) (periplasm) (MCTP2App)
   Three linked disacharide pentapeptide murein units (uncrosslinked, middle of chain) -> 2 D-Alanine + Three disacharide linked murein units (pentapeptide crosslinked tetrapeptide (A2pm->D-ala) tetrapeptide corsslinked tetrapeptide (A2pm->D-ala)) (middle of chain)  (periplasm)
   Genes: WP_015758757.1

10. Murein D,D-carboxypeptidase (murein5px4px4p) (periplasm) (MDDCP2pp), EC 3.4.16.4
   H2O + Three disacharide linked murein units (pentapeptide crosslinked tetrapeptide (A2pm->D-ala) tetrapeptide corsslinked tetrapeptide (A2pm->D-ala)) (middle of chain) -> D-Alanine + Three disacharide linked murein units (tetrapeptide crosslinked tetrapeptide (A2pm->D-ala) & tetrapeptide corsslinked tetrapeptide (A2pm->D-ala)) (middle of chain)  (periplasm)
   Genes: WP_015757921.1

Genes: WP_015758757.1, WP_015757921.1, WP_015756649.1, WP_015756897.1